IMP biosynthesis via salvage pathway in Parageobacillus galactosidasius

Class: Purine metabolism. Proteins placed by automatic annotation (unreviewed entries).

Sub-pathway: IMP from hypoxanthine
Step 1 of 1: hypoxanthine phosphoribosyltransferase (EC 2.4.2.8). Genes: B9L23_00240 (A0A226QNN0)
  GMP + diphosphate = guanine + 5-phospho-alpha-D-ribose 1-diphosphate [RHEA:25424]
  IMP + diphosphate = hypoxanthine + 5-phospho-alpha-D-ribose 1-diphosphate [RHEA:17973]
